Gut microbiome atlas model msp_0926: Amino sugar and nucleotide sugar metabolism
Organism: unclassified Dialister (metagenomic species pangenome msp_0926)
13 reactions.
The model file names no subsystems; reactions are grouped by the subsystem or pathway that their identifiers have in BiGG, VMH, KEGG or MetaCyc, so a group may be only a fragment of its pathway.

reaction | equation | compartment | EC | gene rule | PMID
Hexosaminidase | H2O + Chitobiose => 2 N-Acetyl-D-glucosamine | cytosol | 3.2.1.52 | - | -
D-Glucosamine 1-phosphate 1,6-phosphomutase | D-Glucosamine1-phosphate <=> D-Glucosamine phosphate | cytosol | 5.4.2.10, 5.4.2.2 | - | -
N-Acetylneuraminate 9-phosphate pyruvate-lyase | H2O + Phosphoenolpyruvate + N-Acetylmannosamine 6-phosphate => Phosphate + H+ + N-Acetylneuraminate 9-phosphate | cytosol | 2.5.1.56, 2.5.1.57 | - | -
Acetyl-CoA:D-glucosamine-1-phosphate N-acetyltransferase | Acetyl-CoA + D-Glucosamine1-phosphate => CoA + H+ + N-Acetyl-D-glucosamine1-phosphate | cytosol | 2.3.1.157, 2.3.1.4 | - | -
UTP:N-acetyl-alpha-D-glucosamine-1-phosphate uridylyltransferase | UTP + N-Acetyl-D-glucosamine1-phosphate <=> PPi + UDP-N-acetylglucosamine | cytosol | 2.7.7.23 | - | -
UDP-N-acetyl-D-glucosamine 2-epimerase | UDP-N-acetylglucosamine <=> UDP-N-acetyl-D-mannosamine | cytosol | 5.1.3.14 | - | -
rxn01953 | H2O + UDP-N-acetyl-D-mannosamine => UDP + N-Acetyl-D-mannosamine | cytosol | 3.1.4.-, 5.1.3.14 | - | -
N-Acetylneuraminate pyruvate-lyase (pyruvate-phosphorylating) | H2O + Phosphoenolpyruvate + N-Acetyl-D-mannosamine => Phosphate + H+ + Neu5Ac | cytosol | 2.5.1.56, 4.1.3.19 | - | -
N-Acetylneuraminate pyruvate-lyase | Neu5Ac <=> Pyruvate + N-Acetyl-D-mannosamine | cytosol | 4.1.3.3 | - | -
Phosphoenolpyruvate:UDP-N-acetyl-D-glucosamine | UDP-N-acetylglucosamine + Phosphoenolpyruvate <=> Phosphate + H+ + UDP-N-acetylglucosamine enolpyruvate | cytosol | 2.5.1.7 | - | -
UDP-N-acetylmuramate:NADP+ oxidoreductase | NADH + H+ + UDP-N-acetylglucosamine enolpyruvate => NAD + UDP-MurNAc | cytosol | 1.1.1.158 | - | -
UDP-N-acetylmuramate:NADP+ oxidoreductase | NADPH + H+ + UDP-N-acetylglucosamine enolpyruvate => NADP + UDP-MurNAc | cytosol | 1.1.1.158 | - | -
rxn04703 | H2O + 2 NAD + UDP-N-acetyl-D-galactosamine => 2 NADH + 3 H+ + UDP-N-acetyl-D-galactosaminuronic acid | cytosol | 1.1.1.- | - | -